Riboflavin biosynthesis in Phaeodactylum tricornutum CCAP 1055/1

Class: Cofactor biosynthesis. Proteins placed by automatic annotation (unreviewed entries).

Sub-pathway: 2-hydroxy-3-oxobutyl phosphate from D-ribulose 5-phosphate
Step 1 of 1: 3,4-dihydroxy-2-butanone-4-phosphate synthase (EC 4.1.99.12). Genes: PHATRDRAFT_6454 (B7FTK7)
  D-ribulose 5-phosphate = (2S)-2-hydroxy-3-oxobutyl phosphate + formate + H(+) [RHEA:18457]

Sub-pathway: riboflavin from 2-hydroxy-3-oxobutyl phosphate and 5-amino-6-(D-ribitylamino)uracil
Step 1 of 2: 6,7-dimethyl-8-ribityllumazine synthase (EC 2.5.1.78). Genes: PHATRDRAFT_7173 (B7FWC7)
  (2S)-2-hydroxy-3-oxobutyl phosphate + 5-amino-6-(D-ribitylamino)uracil = 6,7-dimethyl-8-(1-D-ribityl)lumazine + phosphate + 2 H2O + H(+) [RHEA:26152]
